One subsystem of AGORA2 Bacillus thuringiensis HD571, a genome-scale metabolic model of Bacillus thuringiensis HD571, version 2.01: 9 reactions and 16 genes.

reaction | equation | compartment | EC | gene rule | PMID
Acetoacetyl Coenzyme A:Acetate Coa-Transferase | Acetoacetate + ATP + Coenzyme A -> Acetoacetyl-CoA + AMP + Diphosphate | cytosol | 6.2.1.16 | (Bacillus_thuringiensis_HD571__.RAST.CDS.5011 or Bacillus_thuringiensis_HD571__.RAST.CDS.4211 or Bacillus_thuringiensis_HD571__.RAST.CDS.1071 or Bacillus_thuringiensis_HD571__.RAST.CDS.1285 or Bacillus_thuringiensis_HD571__.RAST.CDS.3999 or Bacillus_thuringiensis_HD571__.RAST.CDS.620 or Bacillus_thuringiensis_HD571__.RAST.CDS.2201) and Bacillus_thuringiensis_HD571__.RAST.CDS.214 | -
2-Oxobutanoate formate lyase | 2-Oxobutanoate + Coenzyme A -> Formate + Propanoyl-CoA | cytosol | 2.3.1.54 | Bacillus_thuringiensis_HD571__.RAST.CDS.3634 | -
2-Methylcitrate Synthase | Water + Oxaloacetate + Propanoyl-CoA -> 2-methylcitrate(3-) + Coenzyme A + proton | cytosol | 2.3.3.5 | Bacillus_thuringiensis_HD571__.RAST.CDS.5422 | -
2-methylcitrate dehydratase | 2-methylcitrate(3-) -> (Z)-but-2-ene-1,2,3-tricarboxylate + Water | cytosol | 4.2.1.79 | Bacillus_thuringiensis_HD571__.RAST.CDS.5423 | -
2-Methylisocitrate Dehydratase | (Z)-but-2-ene-1,2,3-tricarboxylate + Water <-> (2S,3R)-3-hydroxybutane-1,2,3-tricarboxylate | cytosol | 4.2.1.99 | Bacillus_thuringiensis_HD571__.RAST.CDS.1273 | -
methylisocitrate lyase | (2S,3R)-3-hydroxybutane-1,2,3-tricarboxylate <-> Pyruvate + Succinate | cytosol | 4.1.3.30 | Bacillus_thuringiensis_HD571__.RAST.CDS.5424 | -
Phosphate acetyltransferase | hydrogenphosphate + Propanoyl-CoA -> Coenzyme A + Propanoyl phosphate | cytosol | 2.3.1.8 | Bacillus_thuringiensis_HD571__.RAST.CDS.3068 | -
Propionate kinase | ADP + Propanoyl phosphate <-> ATP + Propionate | cytosol | 2.7.2.1 | Bacillus_thuringiensis_HD571__.RAST.CDS.2323 | -
Acetate Coenzyme A Ligase (ADP-Forming) | ATP + Coenzyme A + Propionate -> ADP + hydrogenphosphate + Propanoyl-CoA | cytosol | 6.2.1.13 | unknown gene and Bacillus_thuringiensis_HD571__.RAST.CDS.2353 | -

Subsystem: Propanoate metabolism